Organism: Musa acuminata
Source: BananaCyc enzyme list, placed on PMN pathways by enzyme name (computationally predicted pathway/genome database)

Reaction steps:
1. dioxygen + α-linolenate => 13(S)-HPOTE (EC 1.13.11.12)
   enzyme: linolenate 13S-lipoxygenase, encoded by MA10_G17560, MA03_G11520, MA06_G30170, MA03_G07770, MA08_G23400, MA09_G12090, MA09_G15420
2. 13(S)-HPOTE => (9Z)-12-oxo-dodec-9-enoate + (Z)-3-hexanal (EC 4.2.1.M19, 4.2.1.M17)
   enzyme: 13-HPOTE lyase, encoded by MA06_G15030
3. (Z)-3-hexanal => (E)-2-hexenal (spontaneous)
4. (E)-2-hexenal + NADPH + H+ => (E)-2-hexenol + NADP+ (EC 1.1.1.2)
   enzyme: trans-2-hexenal reductase, encoded by MA06_G25940, MA06_G25950, MA07_G01480, MA07_G07730, MA08_G04460, MA04_G22660, MA08_G20550, MA08_G20570, MA08_G20640, MA04_G31210, MA04_G31960, MA04_G35530
5. (Z)-3-hexanal + NADH + H+ => (Z)-hex-3-en-ol + NAD+
   no enzyme is linked to this step in the database
   follows step 2
6. acetyl-CoA + (Z)-hex-3-en-ol => (3Z)-hex-3-en-1-yl acetate + coenzyme A (EC 2.3.1.195)
   no enzyme is linked to this step in the database
7. linoleate + dioxygen => (13S)-HPODE (EC 1.13.11.12)
   enzyme: linoleate 13S-lipoxygenase, encoded by MA10_G17560, MA03_G11520, MA06_G30170, MA03_G07770, MA08_G23400, MA09_G12090, MA09_G15420
8. (13S)-HPODE => (9Z)-12-oxo-dodec-9-enoate + 1-hexanal (EC 4.2.1.M19, 4.2.1.M17)
   enzyme: 13-HPODE lyase, encoded by MA06_G15030
9. (9Z)-12-oxo-dodec-9-enoate => traumatin
   no enzyme is linked to this step in the database
   follows step 2

Genes (20): MA10_G17560, MA03_G11520, MA06_G30170, MA03_G07770, MA08_G23400, MA09_G12090, MA09_G15420, MA06_G15030, MA06_G25940, MA06_G25950, MA07_G01480, MA07_G07730, MA08_G04460, MA04_G22660, MA08_G20550, MA08_G20570, MA08_G20640, MA04_G31210, MA04_G31960, MA04_G35530

The pathway described above is: traumatin and (Z)-3-hexen-1-yl acetate biosynthesis

Identifier: PWY-5410
Synonyms: 13-lipoxygenase and 13-hydroperoxide lyase pathway; 13-LOX and 13-HPL pathway
Pathway class: Fatty Acid Derivative Biosynthesis
Evidence in the reference record: experimental
References: PMID 1221977, 11828481, 7567995, 9701595

Summary (from the reference record of this pathway):
Lipoxygenases (LOX) are ubiquitous enzymes in eukaryotes. Depending on the positional specificities, they are further classified as 9-LOX and 13-LOX, converting poly unsaturated fatty acids to 9-hydroperoxides and 13-hydroperoxides, respectively. In plants, most reported LOXs are 13-LOXs, which is important in the biosynthesis of the plant hormone jasmonic acid (jasmonic acid biosynthesis). The hydroperoxide intermediates can be converted to aldehydes and oxoacids by hydroperoxide lyases (HPL). HPLs are divided into two groups, 9-HPL and 13-HPL, depending on their substrate preferences, either being 9-hydroperoxides, or 13-hydroperoxides. 13-HPL activity has been detected in many plants. It leads to the biosynthesis of the regulatory molecule traumatin (12-oxo-trans-10-dodecenoate). In addition, the aldehydes and alcohols produced by 13-HPL give the flavors and tastes to plants, such as the cucumber odor.
